Isoleucine, leucine, valine biosynthesis in Alkalilimnicola ehrlichii MLHE-1

Genome GCF_000014785.1 (Gammaproteobacteria); 10 of 11 orthologous groups present.

- IlvA, Threonine deaminase (COG1171; EC 4.3.1.19): MLG_RS00440 (WP_269490060.1, 541 aa)
- IlvB, Acetolactate synthase large subunit (COG0028; EC 2.2.1.6): MLG_RS10345 (WP_011629774.1, 625 aa)
- IlvH, Acetolactate synthase small subunit (COG0440; EC 2.2.1.6): MLG_RS02780 (WP_011628292.1, 164 aa)
- IlvC, Ketol-acid reductoisomerase (COG0059; EC 1.1.1.86): MLG_RS02785 (WP_011628293.1, 338 aa)
- IlvD, Dihydroxyacid dehydratase (COG0129; EC 4.2.1.9): MLG_RS02100 (WP_011628168.1, 617 aa), MLG_RS07930 (WP_011629294.1, 563 aa)
- LeuA, Isopropylmalate synthase (COG0119; EC 2.3.3.13): MLG_RS02820 (WP_011628300.1, 517 aa), MLG_RS12445 (WP_011630195.1, 342 aa)
- LeuC, 3-isopropylmalate dehydratase large subunit (COG0065; EC 4.2.1.33): MLG_RS06265 (WP_011628972.1, 469 aa)
- LeuD, 3-isopropylmalate dehydratase small subunit (COG0066; EC 4.2.1.33): MLG_RS06270 (WP_011628973.1, 218 aa)
- IlvE, Branched-chain amino acid aminotransferase (COG0115; EC 2.6.1.42): MLG_RS00875 (WP_011627928.1, 286 aa), MLG_RS07240 (WP_011629162.1, 285 aa), MLG_RS13650 (WP_011630432.1, 306 aa)
- AspB, Alanine aminotransferase (COG0436; EC 2.6.1.2): MLG_RS04525 (WP_041717909.1, 400 aa), MLG_RS05565 (WP_011628834.1, 392 aa), MLG_RS09270 (WP_041718516.1, 405 aa), MLG_RS09485 (WP_011629604.1, 396 aa), MLG_RS12915 (WP_011630287.1, 438 aa)
Not found in this genome: TyrB (COG1448)
